Organism: Beta vulgaris
Source: MapMan bin assignment (PLAZA 5.0)

Genes assigned to this bin (1):
- EL10Ac1g00444

MapMan bin: Chromatin organisation > post-translational histone modification > histone lysine methylation > AOD group histone demethylase activities > lysine-specific demethylase (LDL3)
Identifier: 12.3.3.7.2
Parent bin: Chromatin organisation > post-translational histone modification > histone lysine methylation > AOD group histone demethylase activities
